Pathway: Alanine, aspartate and glutamate metabolism - Mycoplasma yeatsii
KEGG pathway myt00250
Organism: Mycoplasma yeatsii (Prokaryotes > Bacteria > Mycoplasmatota > Mycoplasma)
Projected from a reference pathway through KEGG orthologs, so not all of it need apply to this organism.
Class: Metabolism > Amino acid metabolism

Reactions
- Pyruvate => L-Alanine. L-Alanine + NAD+ + H2O <=> Pyruvate + Ammonia + NADH + H+ (R00396, EC 1.4.1.1). Catalysed by alanine dehydrogenase: ald (MYE_02075).
- L-Aspartate => N6-(1,2-Dicarboxyethyl)-AMP. GTP + IMP + L-Aspartate <=> GDP + Orthophosphate + N6-(1,2-Dicarboxyethyl)-AMP (R01135, EC 6.3.4.4). Catalysed by adenylosuccinate synthase: purA (MYE_00640).
- N6-(1,2-Dicarboxyethyl)-AMP => Fumarate. N6-(1,2-Dicarboxyethyl)-AMP <=> Fumarate + AMP (R01083, EC 4.3.2.2). Catalysed by adenylosuccinate lyase: purB (MYE_00645).
